# Ascorbate and aldarate metabolism - Bradyrhizobium ontarionense
KEGG pathway boy00053
Organism: Bradyrhizobium ontarionense (Prokaryotes > Bacteria > Alphaproteobacteria > Bradyrhizobium)
Derived from the reference map by orthology, which does not show that the pathway is active here.
Only part of this genome's gene assignments is listed here.
Class: Metabolism > Carbohydrate metabolism

## Reactions
* L-Gulonate <=> L-Gulono-1,4-lactone. L-Gulono-1,4-lactone + H2O <=> L-Gulonate (R02933, EC 3.1.1.17). Catalysed by gluconolactonase: LQG66_00320.
* D-Glucuronolactone <=> D-Glucarate. D-Glucuronolactone + NAD+ + 2 H2O <=> D-Glucarate + NADH + H+ (R02957, EC 1.2.1.3). Catalysed by aldehyde dehydrogenase (NAD+): LQG66_02915, LQG66_08375, LQG66_09470, LQG66_11955, LQG66_16785.
* D-Glucarate <=> 5-Dehydro-4-deoxy-D-glucarate. D-Glucarate <=> 5-Dehydro-4-deoxy-D-glucarate + H2O (R02752, EC 4.2.1.40). Catalysed by glucarate dehydratase: gudD (LQG66_16240).
* 5-Dehydro-4-deoxy-D-glucarate <=> 2,5-Dioxopentanoate. 5-Dehydro-4-deoxy-D-glucarate <=> 2,5-Dioxopentanoate + H2O + CO2 (R02279, EC 4.2.1.41). Catalysed by 5-dehydro-4-deoxyglucarate dehydratase: kdgD (LQG66_16235).
* 2,5-Dioxopentanoate <=> 2-Oxoglutarate. 2,5-Dioxopentanoate + NADP+ + H2O <=> 2-Oxoglutarate + NADPH + H+ (R00264, EC 1.2.1.3). Catalysed by aldehyde dehydrogenase (NAD+): LQG66_02915, LQG66_08375, LQG66_09470, LQG66_11955, LQG66_16785.
* D-Glucarate <=> 2-Dehydro-3-deoxy-D-glucarate. D-Glucarate <=> 2-Dehydro-3-deoxy-D-glucarate + H2O (R08056, EC 4.2.1.40). Catalysed by glucarate dehydratase: gudD.
* D-Galactarate <=> 5-Dehydro-4-deoxy-D-glucarate. D-Galactarate <=> 5-Dehydro-4-deoxy-D-glucarate + H2O (R05608, EC 4.2.1.42). Catalysed by galactarate dehydratase: garD (LQG66_16250).
